L-lysine biosynthesis via DAP pathway in Paenibacillus xylanilyticus

Class: Amino-acid biosynthesis. Proteins placed by automatic annotation (unreviewed entries).

Sub-pathway: (S)-tetrahydrodipicolinate from L-aspartate
Step 1 of 4: aspartate kinase (EC 2.7.2.4). Genes: HP552_11475 (A0A7Y6EVV8), dapG (HP552_13770, A0A7Y6EW32)
  L-aspartate + ATP = 4-phospho-L-aspartate + ADP [RHEA:23776]
Step 3 of 4: 4-hydroxy-tetrahydrodipicolinate synthase (EC 4.3.3.7). Genes: dapA (HP552_16240, A0A7Y6BXR5), dapA (HP552_13765, A0A7Y6ETT1)
  L-aspartate 4-semialdehyde + pyruvate = (2S,4S)-4-hydroxy-2,3,4,5-tetrahydrodipicolinate + H2O + H(+) [RHEA:34171]
Step 4 of 4: 4-hydroxy-tetrahydrodipicolinate reductase (EC 1.17.1.8). Genes: dapB (HP552_23815, A0A7Y6C275)
  (S)-2,3,4,5-tetrahydrodipicolinate + NAD(+) + H2O = (2S,4S)-4-hydroxy-2,3,4,5-tetrahydrodipicolinate + NADH + H(+) [RHEA:35323]
  (S)-2,3,4,5-tetrahydrodipicolinate + NADP(+) + H2O = (2S,4S)-4-hydroxy-2,3,4,5-tetrahydrodipicolinate + NADPH + H(+) [RHEA:35331]

Sub-pathway: DL-2,6-diaminopimelate from (S)-tetrahydrodipicolinate
Step 1 of 1: diaminopimelate dehydrogenase (EC 1.4.1.16). Genes: HP552_20980 (A0A7Y6EV12)
  meso-2,6-diaminopimelate + NADP(+) + H2O = (S)-2-amino-6-oxoheptanedioate + NH4(+) + NADPH + H(+) [RHEA:13561]

Sub-pathway: DL-2,6-diaminopimelate from LL-2,6-diaminopimelate
Step 1 of 1: diaminopimelate epimerase (EC 5.1.1.7). Genes: dapF (HP552_11950, A0A7Y6BW11)
  (2S,6S)-2,6-diaminopimelate = meso-2,6-diaminopimelate [RHEA:15393]

Sub-pathway: L-lysine from DL-2,6-diaminopimelate
Step 1 of 1: diaminopimelate decarboxylase (EC 4.1.1.20). Genes: lysA (HP552_11165, A0A7Y6EVJ4)
  meso-2,6-diaminopimelate + H(+) = L-lysine + CO2 [RHEA:15101]
